# Solitary Fibrous Tumors

Organism: Mus musculus
Source: Rat Genome Database disease ontology annotations
Evidence codes: ISO sequence orthology

Rare neoplasms of mesenchymal origin, usually benign, and most commonly involving the PLEURA (see SOLITARY FIBROUS TUMOR, PLEURAL). They also are found in extrapleural sites.

Genes annotated directly (2):
- Nab2 (Ngfi-A binding protein 2): ISO from CTD PMID:23313952
- Stat6 (signal transducer and activator of transcription 6): ISO from CTD PMID:23313952

Identifier: DOID:9002958
Synonyms: Solitary Fibrous Tumor
Parent terms: is a fibroma
